AGORA 1.03 Staphylococcus caprae C87: Glycerophospholipid metabolism
Organism: Staphylococcus caprae C87
161 reactions and 23 genes.

reaction | equation | compartment | EC | gene rule | PMID
AIHPDCOATA: 14-methyl-hexa-decanoyl-ACP[acyl-carrier-protein] transferase | 14-methyl-hexa-decanoyl-ACP + CoA ⇌ acyl carrier protein + fa12coa,Anteiso-C17:0 CoA Anteisoheptadecanoyl-CoA | cytosol | - | g.1456.peg.2140 | -
2MBCOATA: 2-methylbutanoyl-CoA[acyl-carrier-protein] transferase | 2-methylbutanoyl-CoA(4-) + acyl carrier protein ⇌ 2-methylbutanoyl-ACP,2-methylbutyryl-ACP + CoA | cytosol | - | g.1456.peg.2140 | -
AIPDCOATA: 12-methyl-tetra-decanoyl-ACP[acyl-carrier-protein] transferase | 12-methyl-tetra-decanoyl-ACP + CoA ⇌ acyl carrier protein + fa4coa,Anteiso-C15:0 CoA Anteisopentadecanoyl-CoA | cytosol | - | g.1456.peg.2140 | -
IBCOATA: 2-methylpropionyl-CoA[acyl-carrier-protein] transferase | acyl carrier protein + isobutyryl-CoA(4-) ⇌ 2-methylpropionyl-ACP,isobutyryl-ACP + CoA | cytosol | - | g.1456.peg.2140 | -
IHDCOATA: 14-methyl-pentadecanoyl-ACP[acyl-carrier-protein] transferase | 14-methyl-pentadecanoyl-ACP + CoA ⇌ acyl carrier protein + fa6coa,Iso-C16:0 CoA Isohexadecanoyl-CoA | cytosol | - | g.1456.peg.2140 | -
IHPDCOATA: 15-methyl-hexa-decanoyl-ACP[acyl-carrier-protein] transferase | 15-methyl-hexa-decanoyl-ACP + CoA ⇌ acyl carrier protein + fa11coa, Iso-C17:0 CoA Isoheptadecanoyl-CoA | cytosol | - | g.1456.peg.2140 | -
IPDCOATA: 13-methyl-tetra-decanoyl-ACP[acyl-carrier-protein] transferase | 13-methyl-tetra-decanoyl-ACP + CoA ⇌ acyl carrier protein + fa3coa,Iso-C15:0 CoA Isopentadecanoyl-CoA | cytosol | - | g.1456.peg.2140 | -
ITDCOATA: 12-methyl-tridecanoyl-ACP[acyl-carrier-protein] transferase | 12-methyl-tridecanoyl-ACP + CoA ⇌ acyl carrier protein + fa1coa,Iso-C14:0 CoA Isotetradecanoyl-CoA | cytosol | - | g.1456.peg.2140 | -
IVCOATA: 3-methylbutanoyl-CoA[acyl-carrier-protein] transferase | acyl carrier protein + Isovaleryl-CoA ⇌ 3-methylbutanoyl-ACP,isovaleryl-ACP + CoA | cytosol | - | g.1456.peg.2140 | -
PMTCOATA: hexadecanoyl-ACP[acyl-carrier-protein] transferase | CoA + Palmitoyl-ACP (n-C16:0ACP) ⇌ acyl carrier protein + Palmitoyl-CoA (n-C16:0CoA) | cytosol | - | g.1456.peg.2140 | -
STCOATA: stearyl-ACP[acyl-carrier-protein] transferase | CoA + Octadecanoyl-ACP (n-C18:0ACP) ⇌ acyl carrier protein + Stearoyl-CoA (n-C18:0CoA) | cytosol | - | g.1456.peg.2140 | -
TDCOATA: tetradecanoyl-ACP[acyl-carrier-protein] transferase | CoA + Myristoyl-ACP (n-C14:0ACP) ⇌ acyl carrier protein + Tetradecanoyl-CoA (n-C14:0CoA) | cytosol | - | g.1456.peg.2140 | -
ACOAAGPAT140: myristoyl-1-acylglycerol-3-phosphate O-acyltransferase | 1-tetradecanoyl-sn-glycerol 3-phosphate + Tetradecanoyl-CoA (n-C14:0CoA) → CoA + 1,2-ditetradecanoyl-sn-glycerol 3-phosphate | cytosol | - | g.1456.peg.612 | -
DASYN140: CDP-diacylglycerol synthetase (n-C14:0) | CTP + H+ + 1,2-ditetradecanoyl-sn-glycerol 3-phosphate → CDP-1,2-ditetradecanoylglycerol + Diphosphate | cytosol | 2.7.7.41 | g.1456.peg.2005 | -
PGSA140: Phosphatidylglycerol synthase (n-C14:0) | CDP-1,2-ditetradecanoylglycerol + Glycerol 3-phosphate → CMP + H+ + Phosphatidylglycerophosphate (ditetradecanoyl, n-C14:0) | cytosol | - | g.1456.peg.2291 | -
ACOAAGPAT180: stearoyl-1-acylglycerol-3-phosphate O-acyltransferase | 1-octadecanoyl-sn-glycerol 3-phosphate + Stearoyl-CoA (n-C18:0CoA) → CoA + 1,2-dioctadecanoyl-sn-glycerol 3-phosphate | cytosol | - | g.1456.peg.612 | -
DASYN180: CDP-diacylglycerol synthetase (n-C18:0) | CTP + H+ + 1,2-dioctadecanoyl-sn-glycerol 3-phosphate → CDP-1,2-dioctadecanoylglycerol + Diphosphate | cytosol | 2.7.7.41 | g.1456.peg.2005 | -
PGSA180: Phosphatidylglycerol synthase (n-C18:0) | CDP-1,2-dioctadecanoylglycerol + Glycerol 3-phosphate → CMP + H+ + Phosphatidylglycerophosphate (dioctadecanoyl, n-C18:0) | cytosol | 2.7.8.5 | g.1456.peg.2291 | -
PGPP180: phosphatidylglycerol phosphate phosphatase (n-C18:0) | H2O + Phosphatidylglycerophosphate (dioctadecanoyl, n-C18:0) → Phosphatidylglycerol (dioctadecanoyl, n-C18:0) + phosphate | cytosol | 3.1.3.27 | unknown gene | -
CLPNS180: stearoyl-cardiolipin synthase | 2 Phosphatidylglycerol (dioctadecanoyl, n-C18:0) ⇌ cardiolipin (tetraoctadecanoyl, n-C18:0) + Glycerol | cytosol | - | g.1456.peg.2258 or g.1456.peg.736 | -
CLPNS140: myristoyl-cardiolipin synthase | 2 Phosphatidylglycerol (ditetradecanoyl, n-C14:0) ⇌ cardiolipin (tetratetradecanoyl, n-C14:0) + Glycerol | cytosol | - | g.1456.peg.736 or g.1456.peg.2258 | -
CLPNS160: palmitoyl-cardiolipin synthase | 2 Phosphatidylglycerol (dihexadecanoyl, n-C16:0) ⇌ cardiolipin (tetrahexadecanoyl, n-C16:0) + Glycerol | cytosol | - | g.1456.peg.2258 or g.1456.peg.736 | -
CLPNSAI15: anteisopentadecanoyl-cardiolipin synthase | 2 Phosphatidylglycerol (12-methyl-tetradecanoyl, anteiso-C15) ⇌ cardiolipin (12-methyl-tetradecanoyl, anteiso-C15) + Glycerol | cytosol | - | g.1456.peg.736 or g.1456.peg.2258 | -
CLPNSAI17: anteisoheptadecanoyl-cardiolipin synthase | 2 Phosphatidylglycerol (14-methyl-hexadecanoyl, anteiso-C17) ⇌ cardiolipin (14-methyl-hexadecanoyl, anteiso-C17) + Glycerol | cytosol | - | g.1456.peg.2258 or g.1456.peg.736 | -
CLPNSI14: isotetradecanoyl-cardiolipin synthase | 2 Phosphatidylglycerol (12-methyltridecanoyl, iso-C14) ⇌ cardiolipin (12-methyl-tridecanoyl, iso-C14) + Glycerol | cytosol | - | g.1456.peg.2258 or g.1456.peg.736 | -
CLPNSI15: isopentadecanoyl-cardiolipin synthase | 2 Phosphatidylglycerol (13-methyltetradecanoyl, iso-C15) ⇌ cardiolipin (13-methyl-tetradecanoyl, iso-C15) + Glycerol | cytosol | - | g.1456.peg.2258 or g.1456.peg.736 | -
CLPNSI16: isohexadecanoyl-cardiolipin synthase | 2 Phosphatidylglycerol (14-methylpentadecanoyl, iso-C16) ⇌ cardiolipin (14-methyl-pentadecanoyl, iso-C16) + Glycerol | cytosol | - | g.1456.peg.2258 or g.1456.peg.736 | -
CLPNSI17: isoheptadecanoyl-cardiolipin synthase | 2 Phosphatidylglycerol (15-methyl-hexadecanoyl, iso-C17) ⇌ cardiolipin (15-methyl-hexadecanoyl, iso-C17) + Glycerol | cytosol | - | g.1456.peg.736 or g.1456.peg.2258 | -
GLYK: Glycerol Kinase | ATP + Glycerol → ADP + Glycerol 3-phosphate + H+ | cytosol | 2.7.1.30 | g.1456.peg.2273 | -
G3PAT120: glycerol-3-phosphate acyltransferase (C12:0) | Dodecanoyl-ACP (n-C12:0ACP) + Glycerol 3-phosphate → 1-acyl-sn-glycerol 3-phosphate(2-) + acyl carrier protein | cytosol | 2.3.1.15 | g.1456.peg.2160 and g.1456.peg.2409 | -
AGPAT120: 1-tetradecanoyl-sn-glycerol 3-phosphate O-acyltransferase (n-C12:0) | 1-acyl-sn-glycerol 3-phosphate(2-) + Dodecanoyl-ACP (n-C12:0ACP) → acyl carrier protein + 1,2-didodecanoyl-sn-glycerol 3-phosphate | cytosol | 2.3.1.51 | g.1456.peg.612 | -
DASYN120: CDP-diacylglycerol synthetase (n-C12:0) | CTP + H+ + 1,2-didodecanoyl-sn-glycerol 3-phosphate → CDP-1,2-didodecanoylglycerol + Diphosphate | cytosol | 2.7.7.41 | g.1456.peg.2005 | -
PGSA120: Phosphatidylglycerol synthase (n-C12:0) | CDP-1,2-didodecanoylglycerol + Glycerol 3-phosphate → CMP + H+ + Phosphatidylglycerophosphate (didodecanoyl, n-C12:0) | cytosol | 2.7.8.5 | g.1456.peg.2291 | -
LPLIPAL1A120: Lysophospholipase L1 (2-acylglycerophosphotidate, n-C12:0) | 1-acyl-sn-glycerol 3-phosphate(2-) + H2O → laurate + Glycerol 3-phosphate + H+ | cytosol | - | g.1456.peg.96 or g.1456.peg.2405 | -
G3PAT140: glycerol-3-phosphate acyltransferase (C14:0) | Glycerol 3-phosphate + Myristoyl-ACP (n-C14:0ACP) → 1-tetradecanoyl-sn-glycerol 3-phosphate + acyl carrier protein | cytosol | 2.3.1.15 | g.1456.peg.2160 and g.1456.peg.2409 | -
AGPAT140: 1-tetradecanoyl-sn-glycerol 3-phosphate O-acyltransferase (n-C14:0) | 1-tetradecanoyl-sn-glycerol 3-phosphate + Myristoyl-ACP (n-C14:0ACP) → acyl carrier protein + 1,2-ditetradecanoyl-sn-glycerol 3-phosphate | cytosol | 2.3.1.51 | g.1456.peg.612 | -
LPLIPAL1A140: Lysophospholipase L1 (2-acylglycerophosphotidate, n-C14:0) | 1-tetradecanoyl-sn-glycerol 3-phosphate + H2O → Glycerol 3-phosphate + H+ + tetradecanoate (n-C14:0) | cytosol | - | g.1456.peg.2405 or g.1456.peg.96 | -
G3PAT141: glycerol-3-phosphate acyltransferase (C14:1) | Glycerol 3-phosphate + cis-tetradec-7-enoyl-[acyl-carrier protein] (n-C14:1) → 1-tetradec-7-enoyl-sn-glycerol 3-phosphate + acyl carrier protein | cytosol | 2.3.1.15 | g.1456.peg.2160 and g.1456.peg.2409 | -
AGPAT141: 1-tetradec-7-enoyl-sn-glycerol 3-phosphate O-acyltransferase (n-C14:1) | 1-tetradec-7-enoyl-sn-glycerol 3-phosphate + cis-tetradec-7-enoyl-[acyl-carrier protein] (n-C14:1) → acyl carrier protein + 1,2-ditetradec-7-enoyl-sn-glycerol 3-phosphate | cytosol | 2.3.1.51 | g.1456.peg.612 | -
DASYN141: CDP-diacylglycerol synthetase (n-C14:1) | CTP + H+ + 1,2-ditetradec-7-enoyl-sn-glycerol 3-phosphate → CDP-1,2-ditetradec-7-enoylglycerol + Diphosphate | cytosol | 2.7.7.41 | g.1456.peg.2005 | -
PGSA141: Phosphatidylglycerol synthase (n-C14:1) | CDP-1,2-ditetradec-7-enoylglycerol + Glycerol 3-phosphate → CMP + H+ + Phosphatidylglycerophosphate (ditetradec-7-enoyl, n-C14:1) | cytosol | - | g.1456.peg.2291 | -
LPLIPAL1A141: Lysophospholipase L1 (2-acylglycerophosphotidate, n-C14:1) | 1-tetradec-7-enoyl-sn-glycerol 3-phosphate + H2O → Glycerol 3-phosphate + H+ + tetradecenoate (n-C14:1) | cytosol | - | g.1456.peg.2405 or g.1456.peg.96 | -
G3PAT160: glycerol-3-phosphate acyltransferase (C16:0) | Glycerol 3-phosphate + Palmitoyl-ACP (n-C16:0ACP) → 1-hexadecanoyl-sn-glycerol 3-phosphate + acyl carrier protein | cytosol | 2.3.1.15 | g.1456.peg.2160 and g.1456.peg.2409 | -
ACOAAGPAT160: palmitoyl-1-acylglycerol-3-phosphate O-acyltransferase | 1-hexadecanoyl-sn-glycerol 3-phosphate + Palmitoyl-CoA (n-C16:0CoA) → CoA + 1,2-dihexadecanoyl-sn-glycerol 3-phosphate | cytosol | - | g.1456.peg.612 | -
DASYN160: CDP-diacylglycerol synthetase (n-C16:0) | CTP + H+ + 1,2-dihexadecanoyl-sn-glycerol 3-phosphate → CDP-1,2-dihexadecanoylglycerol + Diphosphate | cytosol | 2.7.7.41 | g.1456.peg.2005 | -
PGSA160: Phosphatidylglycerol synthase (n-C16:0) | CDP-1,2-dihexadecanoylglycerol + Glycerol 3-phosphate → CMP + H+ + Phosphatidylglycerophosphate (dihexadecanoyl, n-C16:0) | cytosol | 2.7.8.5 | g.1456.peg.2291 | -
AGPAT160: 1-hexadecanoyl-sn-glycerol 3-phosphate O-acyltransferase (n-C16:0) | 1-hexadecanoyl-sn-glycerol 3-phosphate + Palmitoyl-ACP (n-C16:0ACP) → acyl carrier protein + 1,2-dihexadecanoyl-sn-glycerol 3-phosphate | cytosol | 2.3.1.51 | g.1456.peg.612 | -
LPLIPAL1A160: Lysophospholipase L1 (2-acylglycerophosphotidate, n-C16:0) | 1-hexadecanoyl-sn-glycerol 3-phosphate + H2O → Glycerol 3-phosphate + H+ + Hexadecanoate (n-C16:0) | cytosol | - | g.1456.peg.2405 or g.1456.peg.96 | -
G3PAT161: glycerol-3-phosphate acyltransferase (C16:1) | Glycerol 3-phosphate + cis-hexadec-9-enoyl-[acyl-carrier protein] (n-C16:1) → 1-hexadec-9-enoyl-sn-glycerol 3-phosphate + acyl carrier protein | cytosol | 2.3.1.15 | g.1456.peg.2160 and g.1456.peg.2409 | -
AGPAT161: 1-hexadec-7-enoyl-sn-glycerol 3-phosphate O-acyltransferase (n-C16:1) | 1-hexadec-9-enoyl-sn-glycerol 3-phosphate + cis-hexadec-9-enoyl-[acyl-carrier protein] (n-C16:1) → acyl carrier protein + 1,2-dihexadec-9-enoyl-sn-glycerol 3-phosphate | cytosol | 2.3.1.51 | g.1456.peg.612 | -
DASYN161: CDP-diacylglycerol synthetase (n-C16:1) | CTP + H+ + 1,2-dihexadec-9-enoyl-sn-glycerol 3-phosphate → CDP-1,2-dihexadec-9-enoylglycerol + Diphosphate | cytosol | 2.7.7.41 | g.1456.peg.2005 | -
PGSA161: Phosphatidylglycerol synthase (n-C16:1) | CDP-1,2-dihexadec-9-enoylglycerol + Glycerol 3-phosphate → CMP + H+ + Phosphatidylglycerophosphate (dihexadec-9-enoyl, n-C16:1) | cytosol | 2.7.8.5 | g.1456.peg.2291 | -
LPLIPAL1A161: Lysophospholipase L1 (2-acylglycerophosphotidate, n-C16:1) | 1-hexadec-9-enoyl-sn-glycerol 3-phosphate + H2O → Glycerol 3-phosphate + H+ + Hexadecenoate (n-C16:1) | cytosol | - | g.1456.peg.2405 or g.1456.peg.96 | -
G3PAT180: glycerol-3-phosphate acyltransferase (C18:0) | Glycerol 3-phosphate + Octadecanoyl-ACP (n-C18:0ACP) → 1-octadecanoyl-sn-glycerol 3-phosphate + acyl carrier protein | cytosol | 2.3.1.15 | g.1456.peg.2409 and g.1456.peg.2160 | -
AGPAT180: 1-octadecanoyl-sn-glycerol 3-phosphate O-acyltransferase (n-C18:0) | 1-octadecanoyl-sn-glycerol 3-phosphate + Octadecanoyl-ACP (n-C18:0ACP) → acyl carrier protein + 1,2-dioctadecanoyl-sn-glycerol 3-phosphate | cytosol | 2.3.1.51 | g.1456.peg.612 | -
LPLIPAL1A180: Lysophospholipase L1 (2-acylglycerophosphotidate, n-C18:0) | 1-octadecanoyl-sn-glycerol 3-phosphate + H2O → Glycerol 3-phosphate + H+ + octadecanoate (n-C18:0) | cytosol | - | g.1456.peg.2405 or g.1456.peg.96 | -
G3PAT181: glycerol-3-phosphate acyltransferase (C18:1) | Glycerol 3-phosphate + cis-octadec-11-enoyl-[acyl-carrier protein] (n-C18:1) → 1-octadec-11-enoyl-sn-glycerol 3-phosphate + acyl carrier protein | cytosol | 2.3.1.15 | g.1456.peg.2160 and g.1456.peg.2409 | -
AGPAT181: 1-octadec-7-enoyl-sn-glycerol 3-phosphate O-acyltransferase (n-C18:1) | 1-octadec-11-enoyl-sn-glycerol 3-phosphate + cis-octadec-11-enoyl-[acyl-carrier protein] (n-C18:1) → acyl carrier protein + 1,2-dioctadec-11-enoyl-sn-glycerol 3-phosphate | cytosol | 2.3.1.51 | g.1456.peg.612 | -
DASYN181: CDP-diacylglycerol synthetase (n-C18:1) | CTP + H+ + 1,2-dioctadec-11-enoyl-sn-glycerol 3-phosphate → CDP-1,2-dioctadec-11-enoylglycerol + Diphosphate | cytosol | 2.7.7.41 | g.1456.peg.2005 | -
PGSA181: Phosphatidylglycerol synthase (n-C18:1) | CDP-1,2-dioctadec-11-enoylglycerol + Glycerol 3-phosphate → CMP + H+ + Phosphatidylglycerophosphate (dioctadec-11-enoyl, n-C18:1) | cytosol | 2.7.8.5 | g.1456.peg.2291 | -
LPLIPAL1A181: Lysophospholipase L1 (2-acylglycerophosphotidate, n-C18:1) | 1-octadec-11-enoyl-sn-glycerol 3-phosphate + H2O → Glycerol 3-phosphate + H+ + octadecenoate (n-C18:1) | cytosol | - | g.1456.peg.96 or g.1456.peg.2405 | -
G3PATAI15: anteisopentadecanoyl-glycerol-3-phosphate O-acyltransferase | fa4coa,Anteiso-C15:0 CoA Anteisopentadecanoyl-CoA + Glycerol 3-phosphate + H+ → 1-anteisopentadecanoyl-sn-glycerol 3-phosphate (12-methyl-tetradecanoyl, anteiso-C15) + CoA | cytosol | - | g.1456.peg.2409 and g.1456.peg.2160 | -
ACOAAGPATAI15: anteisopentadecanoyl-1-acylglycerol-3-phosphate O-acyltransferase | 1-anteisopentadecanoyl-sn-glycerol 3-phosphate (12-methyl-tetradecanoyl, anteiso-C15) + fa4coa,Anteiso-C15:0 CoA Anteisopentadecanoyl-CoA → CoA + H+ + 1,2-dianteisopentadecanoyl-sn-glycerol 3-phosphate (12-methyl-tetradecanoyl, anteiso-C15) | cytosol | - | g.1456.peg.612 | -
DASYNAI15: anteisopentadecanoyl-phosphatidate cytidylyltransferase | CTP + H+ + 1,2-dianteisopentadecanoyl-sn-glycerol 3-phosphate (12-methyl-tetradecanoyl, anteiso-C15) → CDP-1,2-dianteisopentadecanoylglycerol (12-methyl-tetradecanoyl, anteiso-C15) + Diphosphate | cytosol | - | g.1456.peg.2005 | -
PGSAAI15: anteisopentadecanoyl-CDPdiacylglycerolsn-glycerol-3-phosphate 3-phosphatidyltransferase | CDP-1,2-dianteisopentadecanoylglycerol (12-methyl-tetradecanoyl, anteiso-C15) + Glycerol 3-phosphate → CMP + H+ + Phosphatidylglycerophosphate (12-methyl-tetradecanoyl, anteiso-C15) | cytosol | - | g.1456.peg.2291 | -
G3PATAI17: anteisoheptadecanoyl-glycerol-3-phosphate O-acyltransferase | fa12coa,Anteiso-C17:0 CoA Anteisoheptadecanoyl-CoA + Glycerol 3-phosphate → 1-anteisoheptadecanoyl-sn-glycerol 3-phosphate (14-methyl-hexadecanoyl, anteiso-C17) + CoA | cytosol | - | g.1456.peg.2409 and g.1456.peg.2160 | -
ACOAAGPATAI17: anteisoheptadecanoyl-1-acylglycerol-3-phosphate O-acyltransferase | 1-anteisoheptadecanoyl-sn-glycerol 3-phosphate (14-methyl-hexadecanoyl, anteiso-C17) + fa12coa,Anteiso-C17:0 CoA Anteisoheptadecanoyl-CoA → CoA + 1,2-dianteisoheptadecanoyl-sn-glycerol 3-phosphate (14-methyl-hexadecanoyl, anteiso-C17) | cytosol | - | g.1456.peg.612 | -
DASYNAI17: anteisoheptadecanoyl-phosphatidate cytidylyltransferase | CTP + H+ + 1,2-dianteisoheptadecanoyl-sn-glycerol 3-phosphate (14-methyl-hexadecanoyl, anteiso-C17) → CDP-1,2-dianteisoheptadecanoylglycerol (14-methyl-hexadecanoyl, anteiso-C17) + Diphosphate | cytosol | - | g.1456.peg.2005 | -
PGSAAI17: anteisoheptadecanoyl-CDPdiacylglycerolsn-glycerol-3-phosphate 3-phosphatidyltransferase | CDP-1,2-dianteisoheptadecanoylglycerol (14-methyl-hexadecanoyl, anteiso-C17) + Glycerol 3-phosphate → CMP + H+ + Phosphatidylglycerophosphate (14-methyl-hexadecanoyl, anteiso-C17) | cytosol | - | g.1456.peg.2291 | -
PGPPAI17: anteisoheptadecanoyl-Phosphatidylglycerophosphate phosphohydrolase | H2O + Phosphatidylglycerophosphate (14-methyl-hexadecanoyl, anteiso-C17) → Phosphatidylglycerol (14-methyl-hexadecanoyl, anteiso-C17) + phosphate | cytosol | - | unknown gene | -
PSSAAI17: anteisoheptadecanoyl-CDPdiacylglycerol-serine O-phosphatidyltransferase | CDP-1,2-dianteisoheptadecanoylglycerol (14-methyl-hexadecanoyl, anteiso-C17) + L-serine → CMP + H+ + Phosphatidylserine (14-methyl-hexadecanoyl, anteiso-C17) | cytosol | - | unknown gene | -
PSDAI17: anteisoheptadecanoyl-phosphatidylserine decarboxylase | H+ + Phosphatidylserine (14-methyl-hexadecanoyl, anteiso-C17) → CO2 + Phosphatidylethanolamine (14-methyl-hexadecanoyl, anteiso-C17) | cytosol | - | unknown gene | -
PAAI17P: anteisoheptadecanoyl-phosphatidic acid phosphatase | H2O + 1,2-dianteisoheptadecanoyl-sn-glycerol 3-phosphate (14-methyl-hexadecanoyl, anteiso-C17) → 1,2-Dianteisoheptadecanoyl-sn-glycerol + phosphate | cytosol | - | - | -
AIHDUDPMG: anteisoheptadecanoyl-UDP-glucosyltransferase (monoglucosyl) | 1,2-Dianteisoheptadecanoyl-sn-glycerol + UDPglucose ⇌ H+ + Monoglucosyl-1,2 dianteisoheptadecanoylglycerol + UDP | cytosol | - | g.1456.peg.1998 | -
AIHDUPDG: anteisoheptadecanoyl-UDP-glucosyltransferase (diglucosyl) | Monoglucosyl-1,2 dianteisoheptadecanoylglycerol + UDPglucose ⇌ Diglucosyl-1,2 dianteisoheptadecanoylglycerol + H+ + UDP | cytosol | - | g.1456.peg.1998 | -
IAHDGK: anteisoheptadecanoyl-Diacylglycerol kinase | 1,2-Dianteisoheptadecanoyl-sn-glycerol + ATP → ADP + H+ + 1,2-dianteisoheptadecanoyl-sn-glycerol 3-phosphate (14-methyl-hexadecanoyl, anteiso-C17) | cytosol | - | g.1456.peg.68 | -
G3PATI14: isotetradecanoyl-glycerol-3-phosphate O-acyltransferase | Glycerol 3-phosphate + H+ + fa1coa,Iso-C14:0 CoA Isotetradecanoyl-CoA → 1-isotetradecanoyl-sn-glycerol 3-phosphate (12-methyl-tridecanoyl, iso-C14) + CoA | cytosol | - | g.1456.peg.2409 and g.1456.peg.2160 | -
ACOAAGPATI14: isotetradecanoyl-1-acylglycerol-3-phosphate O-acyltransferase | 1-isotetradecanoyl-sn-glycerol 3-phosphate (12-methyl-tridecanoyl, iso-C14) + fa1coa,Iso-C14:0 CoA Isotetradecanoyl-CoA → CoA + H+ + 1,2-diisotetradecanoyl-sn-glycerol 3-phosphate (12-methyl-tridecanoyl, iso-C14) | cytosol | - | g.1456.peg.612 | -
DASYNI14: isotetradecanoyl-phosphatidate cytidylyltransferase | CTP + H+ + 1,2-diisotetradecanoyl-sn-glycerol 3-phosphate (12-methyl-tridecanoyl, iso-C14) → CDP-1,2-diisotetradecanoylglycerol (12-methyl-tridecanoyl, iso-C14) + Diphosphate | cytosol | - | g.1456.peg.2005 | -
PGSAI14: isotetradecanoyl-CDPdiacylglycerolsn-glycerol-3-phosphate 3-phosphatidyltransferase | CDP-1,2-diisotetradecanoylglycerol (12-methyl-tridecanoyl, iso-C14) + Glycerol 3-phosphate → CMP + H+ + Phosphatidylglycerophosphate (12-methyltridecanoyl, iso-C14) | cytosol | - | g.1456.peg.2291 | -
G3PATI15: isopentadecanoyl-glycerol-3-phosphate O-acyltransferase | Glycerol 3-phosphate + H+ + fa3coa,Iso-C15:0 CoA Isopentadecanoyl-CoA → 1-isopentadecanoyl-sn-glycerol 3-phosphate (13-methyl-tetradecanoyl, iso-C15) + CoA | cytosol | - | g.1456.peg.2409 and g.1456.peg.2160 | -
ACOAAGPATI15: isopentadecanoyl-1-acylglycerol-3-phosphate O-acyltransferase | 1-isopentadecanoyl-sn-glycerol 3-phosphate (13-methyl-tetradecanoyl, iso-C15) + fa3coa,Iso-C15:0 CoA Isopentadecanoyl-CoA → CoA + H+ + 1,2-diisopentadecanoyl-sn-glycerol 3-phosphate (13-methyl-tetradecanoyl, iso-C15) | cytosol | - | g.1456.peg.612 | -
DASYNI15: isopentadecanoyl-phosphatidate cytidylyltransferase | CTP + H+ + 1,2-diisopentadecanoyl-sn-glycerol 3-phosphate (13-methyl-tetradecanoyl, iso-C15) → CDP-1,2-diisopentadecanoylglycerol (13-methyl-tetradecanoyl, iso-C15) + Diphosphate | cytosol | - | g.1456.peg.2005 | -
PGSAI15: isopentadecanoyl-CDPdiacylglycerolsn-glycerol-3-phosphate 3-phosphatidyltransferase | CDP-1,2-diisopentadecanoylglycerol (13-methyl-tetradecanoyl, iso-C15) + Glycerol 3-phosphate → CMP + H+ + Phosphatidylglycerophosphate (13-methyltetradecanoyl, iso-C15) | cytosol | - | g.1456.peg.2291 | -
G3PATI16: isohexadecanoyl-glycerol-3-phosphate O-acyltransferase | Glycerol 3-phosphate + H+ + fa6coa,Iso-C16:0 CoA Isohexadecanoyl-CoA → 1-isohexadecanoyl-sn-glycerol 3-phosphate (14-methyl-pentadecanoyl, iso-C16) + CoA | cytosol | - | g.1456.peg.2160 and g.1456.peg.2409 | -
ACOAAGPATI16: isohexadecanoyl-1-acylglycerol-3-phosphate O-acyltransferase | 1-isohexadecanoyl-sn-glycerol 3-phosphate (14-methyl-pentadecanoyl, iso-C16) + fa6coa,Iso-C16:0 CoA Isohexadecanoyl-CoA → CoA + H+ + 1,2-diisohexadecanoyl-sn-glycerol 3-phosphate (14-methyl-pentadecanoyl, iso-C16) | cytosol | - | g.1456.peg.612 | -
DASYNI16: isohexadecanoyl-phosphatidate cytidylyltransferase | CTP + H+ + 1,2-diisohexadecanoyl-sn-glycerol 3-phosphate (14-methyl-pentadecanoyl, iso-C16) → CDP-1,2-diisohexadecanoylglycerol (14-methyl-pentadecanoyl, iso-C16) + Diphosphate | cytosol | - | g.1456.peg.2005 | -
PGSAI16: isohexadecanoyl-CDPdiacylglycerolsn-glycerol-3-phosphate 3-phosphatidyltransferase | CDP-1,2-diisohexadecanoylglycerol (14-methyl-pentadecanoyl, iso-C16) + Glycerol 3-phosphate → CMP + H+ + Phosphatidylglycerophosphate (14-methylpentadecanoyl, iso-C16) | cytosol | - | g.1456.peg.2291 | -
G3PATI17: isoheptadecanoyl-glycerol-3-phosphate O-acyltransferase | Glycerol 3-phosphate + fa11coa, Iso-C17:0 CoA Isoheptadecanoyl-CoA → 1-isoheptadecanoyl-sn-glycerol 3-phosphate (15-methyl-hexadecanoyl, iso-C17) + CoA | cytosol | - | g.1456.peg.2160 and g.1456.peg.2409 | -
ACOAAGPATI17: isoheptadecanoyl-1-acylglycerol-3-phosphate O-acyltransferase | 1-isoheptadecanoyl-sn-glycerol 3-phosphate (15-methyl-hexadecanoyl, iso-C17) + fa11coa, Iso-C17:0 CoA Isoheptadecanoyl-CoA → CoA + 1,2-diisoheptadecanoyl-sn-glycerol 3-phosphate (15-methyl-hexadecanoyl, iso-C17) | cytosol | - | g.1456.peg.612 | -
DASYNI17: isoheptadecanoyl-phosphatidate cytidylyltransferase | CTP + H+ + 1,2-diisoheptadecanoyl-sn-glycerol 3-phosphate (15-methyl-hexadecanoyl, iso-C17) → CDP-1,2-diisoheptadecanoylglycerol (15-methyl-hexadecanoyl, iso-C17) + Diphosphate | cytosol | - | g.1456.peg.2005 | -
PGSAI17: isoheptadecanoyl-CDPdiacylglycerolsn-glycerol-3-phosphate 3-phosphatidyltransferase | CDP-1,2-diisoheptadecanoylglycerol (15-methyl-hexadecanoyl, iso-C17) + Glycerol 3-phosphate → CMP + H+ + Phosphatidylglycerophosphate (15-methyl-hexadecanoyl, iso-C17) | cytosol | - | g.1456.peg.2291 | -
PGPPI17: isoheptadecanoyl-Phosphatidylglycerophosphate phosphohydrolase | H2O + Phosphatidylglycerophosphate (15-methyl-hexadecanoyl, iso-C17) → Phosphatidylglycerol (15-methyl-hexadecanoyl, iso-C17) + phosphate | cytosol | - | unknown gene | -
PSSAI17: isoheptadecanoyl-CDPdiacylglycerol-serine O-phosphatidyltransferase | CDP-1,2-diisoheptadecanoylglycerol (15-methyl-hexadecanoyl, iso-C17) + L-serine → CMP + H+ + Phosphatidylserine (15-methyl-hexadecanoyl, iso-C17) | cytosol | - | unknown gene | -
PSDI17: isoheptadecanoyl-phosphatidylserine decarboxylase | H+ + Phosphatidylserine (15-methyl-hexadecanoyl, iso-C17) → CO2 + Phosphatidylethanolamine (15-methyl-hexadecanoyl, iso-C17) | cytosol | - | unknown gene | -
PAI17P: isoheptadecanoyl-phosphatidic acid phosphatase | H2O + 1,2-diisoheptadecanoyl-sn-glycerol 3-phosphate (15-methyl-hexadecanoyl, iso-C17) → 1,2-Diisoheptadecanoyl-sn-glycerol + phosphate | cytosol | - | - | -
IHDGK: isoheptadecanoyl-Diacylglycerol kinase | 1,2-Diisoheptadecanoyl-sn-glycerol + ATP → ADP + H+ + 1,2-diisoheptadecanoyl-sn-glycerol 3-phosphate (15-methyl-hexadecanoyl, iso-C17) | cytosol | - | g.1456.peg.68 | -
G3PCT: glycerol-3-phosphate cytidylyltransferase | CTP + Glycerol 3-phosphate + H+ → CDPglycerol + Diphosphate | cytosol | 2.7.7.39 | g.1456.peg.1731 | -
G3PD1: Glycerol-3-Phosphate Dehydrogenase (NAD) | Glycerol 3-phosphate + NAD+ ⇌ Dihydroxyacetone phosphate + H+ + NADH | cytosol | 1.1.1.8, 1.1.1.94 | g.1456.peg.2280 or g.1456.peg.2280 | -
ALKP: Alkaline Phosphatase | Dihydroxyacetone phosphate + H2O → glycerone + phosphate | cytosol | 3.1.3, 3.1.3.1, 3.1.3.2 | g.1456.peg.1117 | -
G3PD2: glycerol-3-phosphate dehydrogenase (NADP) | Glycerol 3-phosphate + NADP+ ⇌ Dihydroxyacetone phosphate + H+ + NADPH | cytosol | 1.1.1.94 | g.1456.peg.2280 or g.1456.peg.2280 | -
G3PD5: glycerol-3-phosphate dehydrogenase (ubiquinone-8) | Glycerol 3-phosphate + Ubiquinone-8 → Dihydroxyacetone phosphate + Ubiquinol-8 | cytosol | - | g.1456.peg.2048 | -
G3PD6: glycerol-3-phosphate dehydrogenase (menaquinone-8) | Glycerol 3-phosphate + Menaquinone 8 → Dihydroxyacetone phosphate + Menaquinol 8 | cytosol | - | g.1456.peg.2048 | -
G3PD7: glycerol-3-phosphate dehydrogenase (demethylmenaquinone-8) | 2-Demethylmenaquinone 8 + Glycerol 3-phosphate → 2-Demethylmenaquinol 8 + Dihydroxyacetone phosphate | cytosol | 1.1.99.5 | g.1456.peg.2048 | -
G3PD8i: glycerol 3 phosphate dehydrogenase FAD irreversible | FAD + Glycerol 3-phosphate → Dihydroxyacetone phosphate + FADH2 | cytosol | - | g.1456.peg.2048 | -
PSSA180: Phosphatidylserine syntase (n-C18:0) | CDP-1,2-dioctadecanoylglycerol + L-serine → CMP + H+ + phosphatidylserine (dioctadecanoyl, n-C18:0) | cytosol | 2.7.8.8 | unknown gene | -
PSD180: Phosphatidylserine decarboxylase (n-C18:0) | H+ + phosphatidylserine (dioctadecanoyl, n-C18:0) → CO2 + phosphatidylethanolamine (dioctadecanoyl, n-C18:0) | cytosol | 4.1.1.65 | unknown gene | -
AIPDUDPMG: anteisopentadecanoyl-UDP-glucosyltransferase (monoglucosyl) | 1,2-Dianteisopentadecanoyl-sn-glycerol + UDPglucose ⇌ H+ + Monoglucosyl-1,2 dianteisopentadecanoylglycerol + UDP | cytosol | - | g.1456.peg.1998 | -
AIPDUDPG: anteisopentadecanoyl-UDP-glucosyltransferase (diglucosyl) | Monoglucosyl-1,2 dianteisopentadecanoylglycerol + UDPglucose ⇌ Diglucosyl-1,2 dianteisopentadecanoylglycerol + H+ + UDP | cytosol | - | g.1456.peg.1998 | -
APAT: apolipoprotein N acyl transferase | Acetyl-CoA + H2O + 2,3,4,5-Tetrahydrodipicolinate ⇌ N Acetyl L 2 amino 6 oxopimelate + CoA | cytosol | - | g.1456.peg.2299 | -
DAGK120: diacylglycerol kinase (n-C12:0) | 1,2-Diacyl-sn-glycerol (didodecanoyl, n-C12:0) + ATP → ADP + H+ + 1,2-didodecanoyl-sn-glycerol 3-phosphate | cytosol | - | g.1456.peg.68 | -
DAGK140: diacylglycerol kinase (n-C14:0) | 1,2-Diacyl-sn-glycerol (ditetradecanoyl, n-C14:0) + ATP → ADP + H+ + 1,2-ditetradecanoyl-sn-glycerol 3-phosphate | cytosol | - | g.1456.peg.68 | -
DAGK141: diacylglycerol kinase (n-C14:1) | 1,2-Diacyl-sn-glycerol (ditetradec-7-enoyl, n-C14:1) + ATP → ADP + H+ + 1,2-ditetradec-7-enoyl-sn-glycerol 3-phosphate | cytosol | - | g.1456.peg.68 | -
DAGK160: diacylglycerol kinase (n-C16:0) | 1,2-Diacyl-sn-glycerol (dihexadecanoyl, n-C16:0) + ATP → ADP + H+ + 1,2-dihexadecanoyl-sn-glycerol 3-phosphate | cytosol | 2.7.1.107 | g.1456.peg.68 | -
DAGK161: diacylglycerol kinase (n-C16:1) | 1,2-Diacyl-sn-glycerol (dihexadec-9-enoyl, n-C16:1) + ATP → ADP + H+ + 1,2-dihexadec-9-enoyl-sn-glycerol 3-phosphate | cytosol | - | g.1456.peg.68 | -
DAGK180: diacylglycerol kinase (n-C18:0) | 1,2-Diacyl-sn-glycerol (dioctadecanoyl, n-C18:0) + ATP → ADP + H+ + 1,2-dioctadecanoyl-sn-glycerol 3-phosphate | cytosol | - | g.1456.peg.68 | -
DAGK181: diacylglycerol kinase (n-C18:1) | 1,2-Diacyl-sn-glycerol (dioctadec-11-enoyl, n-C18:1) + ATP → ADP + H+ + 1,2-dioctadec-11-enoyl-sn-glycerol 3-phosphate | cytosol | - | g.1456.peg.68 | -
GPDDA1: Glycerophosphodiester Phosphodiesterase (Glycerophosphocholine) | sn-Glycero-3-phosphocholine + H2O → Choline + Glycerol 3-phosphate + H+ | cytosol | 3.1.4.2, 3.1.4.46 | (g.1456.peg.213 or g.1456.peg.1469) or g.1456.peg.1686 | -
CHOLK: Choline Kinase | ATP + Choline → ADP + choline phosphate(1-) + H+ | cytosol | 2.7.1.32 | g.1456.peg.621 | -
IAPDGK: anteisopentadecanoyl-Diacylglycerol kinase | 1,2-Dianteisopentadecanoyl-sn-glycerol + ATP → ADP + H+ + 1,2-dianteisopentadecanoyl-sn-glycerol 3-phosphate (12-methyl-tetradecanoyl, anteiso-C15) | cytosol | - | g.1456.peg.68 | -
IHXDGK: isohexadecanoyl-Diacylglycerol kinase | 1,2-Diisohexadecanoyl-sn-glycerol + ATP → ADP + H+ + 1,2-diisohexadecanoyl-sn-glycerol 3-phosphate (14-methyl-pentadecanoyl, iso-C16) | cytosol | - | g.1456.peg.68 | -
IPDGK: isopentadecanoyl-Diacylglycerol kinase | 1,2-Diisopentadecanoyl-sn-glycerol + ATP → ADP + H+ + 1,2-diisopentadecanoyl-sn-glycerol 3-phosphate (13-methyl-tetradecanoyl, iso-C15) | cytosol | - | g.1456.peg.68 | -
ITDGK: isotetradecanoyl-Diacylglycerol kinase | 1,2-Diisotetradecanoyl-sn-glycerol + ATP → ADP + H+ + 1,2-diisotetradecanoyl-sn-glycerol 3-phosphate (12-methyl-tridecanoyl, iso-C14) | cytosol | - | g.1456.peg.68 | -
LPLIPAL1E120: Lysophospholipase L1 (2-acylglycerophosphoethanolamine, n-C12:0) | 1-Acyl-sn-glycero-3-phosphoethanolamine (n-C12:0) + H2O → laurate + sn-Glycero-3-phosphoethanolamine + H+ | cytosol | - | g.1456.peg.2405 or g.1456.peg.96 | -
GPDDA2: Glycerophosphodiester phosphodiesterase (Glycerophosphoethanolamine) | sn-Glycero-3-phosphoethanolamine + H2O → Ethanolamine + Glycerol 3-phosphate + H+ | cytosol | 3.1.4.2, 3.1.4.46 | (g.1456.peg.1469 or g.1456.peg.213) or g.1456.peg.1686 | -
LPLIPAL1E140: Lysophospholipase L1 (2-acylglycerophosphoethanolamine, n-C14:0) | 1-Acyl-sn-glycero-3-phosphoethanolamine (n-C14:0) + H2O → sn-Glycero-3-phosphoethanolamine + H+ + tetradecanoate (n-C14:0) | cytosol | - | g.1456.peg.2405 or g.1456.peg.96 | -
LPLIPAL1E141: Lysophospholipase L1 (2-acylglycerophosphoethanolamine, n-C14:1) | 1-Acyl-sn-glycero-3-phosphoethanolamine (n-C14:1) + H2O → sn-Glycero-3-phosphoethanolamine + H+ + tetradecenoate (n-C14:1) | cytosol | - | g.1456.peg.96 or g.1456.peg.2405 | -
LPLIPAL1E160: Lysophospholipase L1 (2-acylglycerophosphoethanolamine, n-C16:0) | 1-Acyl-sn-glycero-3-phosphoethanolamine (n-C16:0) + H2O → sn-Glycero-3-phosphoethanolamine + H+ + Hexadecanoate (n-C16:0) | cytosol | - | g.1456.peg.96 or g.1456.peg.2405 | -
LPLIPAL1E161: Lysophospholipase L1 (2-acylglycerophosphoethanolamine, n-C16:1) | 1-Acyl-sn-glycero-3-phosphoethanolamine (n-C16:1) + H2O → sn-Glycero-3-phosphoethanolamine + H+ + Hexadecenoate (n-C16:1) | cytosol | - | g.1456.peg.96 or g.1456.peg.2405 | -
LPLIPAL1E180: Lysophospholipase L1 (2-acylglycerophosphoethanolamine, n-C18:0) | 1-Acyl-sn-glycero-3-phosphoethanolamine (n-C18:0) + H2O → sn-Glycero-3-phosphoethanolamine + H+ + octadecanoate (n-C18:0) | cytosol | - | g.1456.peg.96 or g.1456.peg.2405 | -
LPLIPAL1E181: Lysophospholipase L1 (2-acylglycerophosphoethanolamine, n-C18:1) | 1-Acyl-sn-glycero-3-phosphoethanolamine (n-C18:1) + H2O → sn-Glycero-3-phosphoethanolamine + H+ + octadecenoate (n-C18:1) | cytosol | - | g.1456.peg.2405 or g.1456.peg.96 | -
LPLIPAL1G120: Lysophospholipase L1 (2-acylglycerophosphoglycerol, n-C12:0) | 1-Acyl-sn-glycero-3-phosphoglycerol (n-C12:0) + H2O → laurate + Glycerophosphoglycerol + H+ | cytosol | - | g.1456.peg.2405 or g.1456.peg.96 | -
GPDDA4: Glycerophosphodiester phosphodiesterase (Glycerophosphoglycerol) | Glycerophosphoglycerol + H2O → Glycerol 3-phosphate + Glycerol + H+ | cytosol | 3.1.4.46 | (g.1456.peg.1469 or g.1456.peg.213) or g.1456.peg.1686 | -
LPLIPAL1G140: Lysophospholipase L1 (2-acylglycerophosphoglycerol, n-C14:0) | 1-Acyl-sn-glycero-3-phosphoglycerol (n-C14:0) + H2O → Glycerophosphoglycerol + H+ + tetradecanoate (n-C14:0) | cytosol | - | g.1456.peg.2405 or g.1456.peg.96 | -
LPLIPAL1G141: Lysophospholipase L1 (2-acylglycerophosphoglycerol, n-C14:1) | 1-Acyl-sn-glycero-3-phosphoglycerol (n-C14:1) + H2O → Glycerophosphoglycerol + H+ + tetradecenoate (n-C14:1) | cytosol | - | g.1456.peg.96 or g.1456.peg.2405 | -
LPLIPAL1G160: Lysophospholipase L1 (2-acylglycerophosphoglycerol, n-C16:0) | 1-Acyl-sn-glycero-3-phosphoglycerol (n-C16:0) + H2O → Glycerophosphoglycerol + H+ + Hexadecanoate (n-C16:0) | cytosol | - | g.1456.peg.2405 or g.1456.peg.96 | -
LPLIPAL1G161: Lysophospholipase L1 (2-acylglycerophosphoglycerol, n-C16:1) | 1-Acyl-sn-glycero-3-phosphoglycerol (n-C16:1) + H2O → Glycerophosphoglycerol + H+ + Hexadecenoate (n-C16:1) | cytosol | - | g.1456.peg.96 or g.1456.peg.2405 | -
LPLIPAL1G180: Lysophospholipase L1 (2-acylglycerophosphoglycerol, n-C18:0) | 1-Acyl-sn-glycero-3-phosphoglycerol (n-C18:0) + H2O → Glycerophosphoglycerol + H+ + octadecanoate (n-C18:0) | cytosol | - | g.1456.peg.96 or g.1456.peg.2405 | -
LPLIPAL1G181: Lysophospholipase L1 (2-acylglycerophosphoglycerol, n-C18:1) | 1-Acyl-sn-glycero-3-phosphoglycerol (n-C18:1) + H2O → Glycerophosphoglycerol + H+ + octadecenoate (n-C18:1) | cytosol | - | g.1456.peg.2405 or g.1456.peg.96 | -
LPLIPAL2A120: Lysophospholipase L2 (2-acylglycerophosphotidate, n-C12:0) | 2-dodecanoyl-sn-glycerol 3-phosphate + H2O → laurate + Glycerol 3-phosphate + 2 H+ | cytosol | 3.1.1.5 | g.1456.peg.2405 or g.1456.peg.96 | -
LPLIPAL2A140: Lysophospholipase L2 (2-acylglycerophosphotidate, n-C14:0) | 2-tetradecanoyl-sn-glycerol 3-phosphate + H2O → Glycerol 3-phosphate + 2 H+ + tetradecanoate (n-C14:0) | cytosol | 3.1.1.5 | g.1456.peg.96 or g.1456.peg.2405 | -
LPLIPAL2A141: Lysophospholipase L2 (2-acylglycerophosphotidate, n-C14:1) | 2-tetradec-7-enoyl-sn-glycerol 3-phosphate + H2O → Glycerol 3-phosphate + 2 H+ + tetradecenoate (n-C14:1) | cytosol | 3.1.1.5 | g.1456.peg.2405 or g.1456.peg.96 | -
LPLIPAL2A160: Lysophospholipase L2 (2-acylglycerophosphotidate, n-C16:0) | 2-hexadecanoyl-sn-glycerol 3-phosphate + H2O → Glycerol 3-phosphate + 2 H+ + Hexadecanoate (n-C16:0) | cytosol | 3.1.1.5 | g.1456.peg.2405 or g.1456.peg.96 | -
LPLIPAL2A161: Lysophospholipase L2 (2-acylglycerophosphotidate, n-C16:1) | 2-hexadec-9-enoyl-sn-glycerol 3-phosphate + H2O → Glycerol 3-phosphate + 2 H+ + Hexadecenoate (n-C16:1) | cytosol | - | g.1456.peg.96 or g.1456.peg.2405 | -
LPLIPAL2A180: Lysophospholipase L2 (2-acylglycerophosphotidate, n-C18:0) | 2-octadecanoyl-sn-glycerol 3-phosphate + H2O → Glycerol 3-phosphate + 2 H+ + octadecanoate (n-C18:0) | cytosol | 3.1.1.5 | g.1456.peg.96 or g.1456.peg.2405 | -
LPLIPAL2A181: Lysophospholipase L2 (2-acylglycerophosphotidate, n-C18:1) | 2-octadec-11-enoyl-sn-glycerol 3-phosphate + H2O → Glycerol 3-phosphate + 2 H+ + octadecenoate (n-C18:1) | cytosol | - | g.1456.peg.96 or g.1456.peg.2405 | -
LPLIPAL2E120: Lysophospholipase L2 (2-acylglycerophosphoethanolamine, n-C12:0) | 2-Acyl-sn-glycero-3-phosphoethanolamine (n-C12:0) + H2O → laurate + sn-Glycero-3-phosphoethanolamine + H+ | cytosol | - | g.1456.peg.2405 or g.1456.peg.96 | -
LPLIPAL2E140: Lysophospholipase L2 (2-acylglycerophosphoethanolamine, n-C14:0) | 2-Acyl-sn-glycero-3-phosphoethanolamine (n-C14:0) + H2O → sn-Glycero-3-phosphoethanolamine + H+ + tetradecanoate (n-C14:0) | cytosol | - | g.1456.peg.96 or g.1456.peg.2405 | -
LPLIPAL2E141: Lysophospholipase L2 (2-acylglycerophosphoethanolamine, n-C14:1) | 2-Acyl-sn-glycero-3-phosphoethanolamine (n-C14:1) + H2O → sn-Glycero-3-phosphoethanolamine + H+ + tetradecenoate (n-C14:1) | cytosol | - | g.1456.peg.2405 or g.1456.peg.96 | -
LPLIPAL2E160: Lysophospholipase L2 (2-acylglycerophosphoethanolamine, n-C16:0) | 2-Acyl-sn-glycero-3-phosphoethanolamine (n-C16:0) + H2O → sn-Glycero-3-phosphoethanolamine + H+ + Hexadecanoate (n-C16:0) | cytosol | 3.1.1.5 | g.1456.peg.2405 or g.1456.peg.96 | -
LPLIPAL2E161: Lysophospholipase L2 (2-acylglycerophosphoethanolamine, n-C16:1) | 2-Acyl-sn-glycero-3-phosphoethanolamine (n-C16:1) + H2O → sn-Glycero-3-phosphoethanolamine + H+ + Hexadecenoate (n-C16:1) | cytosol | - | g.1456.peg.96 or g.1456.peg.2405 | -
LPLIPAL2E180: Lysophospholipase L2 (2-acylglycerophosphoethanolamine, n-C18:0) | 2-Acyl-sn-glycero-3-phosphoethanolamine (n-C18:0) + H2O → sn-Glycero-3-phosphoethanolamine + H+ + octadecanoate (n-C18:0) | cytosol | 3.1.1.5 | g.1456.peg.96 or g.1456.peg.2405 | -
LPLIPAL2E181: Lysophospholipase L2 (2-acylglycerophosphoethanolamine, n-C18:1) | 2-Acyl-sn-glycero-3-phosphoethanolamine (n-C18:1) + H2O → sn-Glycero-3-phosphoethanolamine + H+ + octadecenoate (n-C18:1) | cytosol | - | g.1456.peg.2405 or g.1456.peg.96 | -
LPLIPAL2G120: Lysophospholipase L2 (2-acylglycerophosphoglycerol, n-C12:0) | 2-Acyl-sn-glycero-3-phosphoglycerol (n-C12:0) + H2O → laurate + Glycerophosphoglycerol + H+ | cytosol | - | g.1456.peg.2405 or g.1456.peg.96 | -
LPLIPAL2G140: Lysophospholipase L2 (2-acylglycerophosphoglycerol, n-C14:0) | 2-Acyl-sn-glycero-3-phosphoglycerol (n-C14:0) + H2O → Glycerophosphoglycerol + H+ + tetradecanoate (n-C14:0) | cytosol | - | g.1456.peg.2405 or g.1456.peg.96 | -
LPLIPAL2G141: Lysophospholipase L2 (2-acylglycerophosphoglycerol, n-C14:1) | 2-Acyl-sn-glycero-3-phosphoglycerol (n-C14:1) + H2O → Glycerophosphoglycerol + H+ + tetradecenoate (n-C14:1) | cytosol | - | g.1456.peg.96 or g.1456.peg.2405 | -
LPLIPAL2G160: Lysophospholipase L2 (2-acylglycerophosphoglycerol, n-C16:0) | 2-Acyl-sn-glycero-3-phosphoglycerol (n-C16:0) + H2O → Glycerophosphoglycerol + H+ + Hexadecanoate (n-C16:0) | cytosol | - | g.1456.peg.96 or g.1456.peg.2405 | -
LPLIPAL2G161: Lysophospholipase L2 (2-acylglycerophosphoglycerol, n-C16:1) | 2-Acyl-sn-glycero-3-phosphoglycerol (n-C16:1) + H2O → Glycerophosphoglycerol + H+ + Hexadecenoate (n-C16:1) | cytosol | - | g.1456.peg.96 or g.1456.peg.2405 | -
LPLIPAL2G180: Lysophospholipase L2 (2-acylglycerophosphoglycerol, n-C18:0) | 2-Acyl-sn-glycero-3-phosphoglycerol (n-C18:0) + H2O → Glycerophosphoglycerol + H+ + octadecanoate (n-C18:0) | cytosol | - | g.1456.peg.96 or g.1456.peg.2405 | -
LPLIPAL2G181: Lysophospholipase L2 (2-acylglycerophosphoglycerol, n-C18:1) | 2-Acyl-sn-glycero-3-phosphoglycerol (n-C18:1) + H2O → Glycerophosphoglycerol + H+ + octadecenoate (n-C18:1) | cytosol | - | g.1456.peg.2405 or g.1456.peg.96 | -
PETHCT: Phosphoethanolamine Cytidyltransferase | CTP + O-phosphonatoethanaminium(1-) + H+ → CDP-ethanolamine(1-) + Diphosphate | cytosol | 2.7.7.14 | g.1456.peg.726 | -